Aldosterone-regulated sodium reabsorption - Camelus ferus (Wild Bactrian camel)
KEGG pathway cfr04960
Organism: Camelus ferus (Wild Bactrian camel) (Eukaryotes > Animals > Mammals > Artiodactyla)
Genes are placed on KEGG's reference pathway by orthology. The organism may not use every step.
Class: Organismal Systems > Excretory system

Interactions and regulation (reference wiring, genes placed by orthology):
- Cortisol activates NR3C2.
- NR3C2 induces expression of SCNN1B/SCNN1G, SGK1, KRAS, FXYD4 and ATP1A1 group (ATP1A1, ATP1A2, ATP1A4, ATP1A3, ATP1B1, ATP1B2, ATP1B3, ATP1B4).
- SGK1 activates KCNJ1.
- SGK1 inhibits NEDD4L by phosphorylation.
- NEDD4L ubiquitinates SCNN1B/SCNN1G.
- KRAS indirectly activates PIK3R2 group (PIK3R2, PIK3R1, PIK3CD, PIK3CB, PIK3CA, 102505690 [PIK3R1_2_3]).
- PIK3R2 group activates Phosphatidylinositol-3,4,5-trisphosphate.
- Phosphatidylinositol-3,4,5-trisphosphate activates PDPK1.
- PDPK1 activates SGK1 by phosphorylation.
- Aldosterone activates NR3C2.
- SFN binds NEDD4L.
- INS activates INSR.
- INSR activates IRS1.
- IRS1 activates PIK3R2 group.
- IGF1 activates INSR.

Genes:
- HSD11B2 (102516692): corticosteroid 11-beta-dehydrogenase isozyme 2 [K00071; EC 1.1.1.-]
- PIK3CD (102518643): LOW QUALITY PROTEIN: phosphatidylinositol 4,5-bisphosphate 3-kinase catalytic subunit delta isoform [K00922; EC 2.7.1.153]
- PIK3CB (102519994): phosphatidylinositol 4,5-bisphosphate 3-kinase catalytic subunit beta isoform [K00922; EC 2.7.1.153]
- PIK3CA (102523502): phosphatidylinositol 4,5-bisphosphate 3-kinase catalytic subunit alpha isoform [K00922; EC 2.7.1.153]
- ATP1A1 (102509736): LOW QUALITY PROTEIN: sodium/potassium-transporting ATPase subunit alpha-1 [K01539; EC 7.2.2.13]
- ATP1A2 (102516053): LOW QUALITY PROTEIN: sodium/potassium-transporting ATPase subunit alpha-2 [K01539; EC 7.2.2.13]
- ATP1A4 (102516646): LOW QUALITY PROTEIN: sodium/potassium-transporting ATPase subunit alpha-4 [K01539; EC 7.2.2.13]
- ATP1A3 (102517975): sodium/potassium-transporting ATPase subunit alpha-3 isoform X1 [K01539; EC 7.2.2.13]
- ATP1B1 (102505216): sodium/potassium-transporting ATPase subunit beta-1 [K01540]
- ATP1B2 (102508164): sodium/potassium-transporting ATPase subunit beta-2 [K01540]
- ATP1B3 (102517415): sodium/potassium-transporting ATPase subunit beta-3 [K01540]
- ATP1B4 (102520577): protein ATP1B4 isoform X3 [K01540]
- 102505690: phosphoinositide-3-kinase regulatory subunit alpha/beta/delta [K02649]
- PIK3R2 (102513205): phosphatidylinositol 3-kinase regulatory subunit beta isoform X1 [K02649]
- PIK3R1 (102520923): phosphatidylinositol 3-kinase regulatory subunit alpha isoform X2 [K02649]
- PRKCA (102507832): protein kinase C alpha type isoform X1 [K02677; EC 2.7.11.13]
- MAPK1 (102517586): mitogen-activated protein kinase 1 [K04371; EC 2.7.11.24]
- MAPK3 (102521659): mitogen-activated protein kinase 3 [K04371; EC 2.7.11.24]
- INS (116666555): insulin [K04526]
- INSR (102522017): insulin receptor isoform X1 [K04527; EC 2.7.10.1]
- SCNN1B (102513946): amiloride-sensitive sodium channel subunit beta [K04825]
- SCNN1G (102514195): amiloride-sensitive sodium channel subunit gamma [K04827]
- KCNJ1 (102521238): ATP-sensitive inward rectifier potassium channel 1 isoform X3 [K04995]
- IGF1 (102506236): insulin-like growth factor I isoform X1 [K05459]
- PDPK1 (102504617): 3-phosphoinositide-dependent protein kinase 1 isoform X1 [K06276; EC 2.7.11.1]
- SFN (102516122): 14-3-3 protein sigma [K06644]
- KRAS (102516372): GTPase KRas isoform X1 [K07827]
- NR3C2 (102520495): mineralocorticoid receptor [K08555]
- SGK1 (102516719): serine\/threonine-protein kinase Sgk1 isoform X2 [K13302; EC 2.7.11.1]
- NEDD4L (102513659): E3 ubiquitin-protein ligase NEDD4-like isoform X11 [K13305; EC 2.3.2.26]
- NHERF2 (102522587): Na(+)\/H(+) exchange regulatory cofactor NHE-RF2 isoform X3 [K13358]
- FXYD4 (106730645): FXYD domain-containing ion transport regulator 4 isoform X3 [K13359]
- IRS1 (102512682): insulin receptor substrate 1 [K16172]
- PRKCB (102511859): protein kinase C beta type isoform X1 [K19662; EC 2.7.11.13]
- PRKCG (102513516): protein kinase C gamma type [K19663; EC 2.7.11.13]
